# Pentose and glucuronate interconversions - Streptomyces griseus
KEGG pathway sgr00040
Organism: Streptomyces griseus (Prokaryotes > Bacteria > Actinomycetota > Streptomyces)
Projected from a reference pathway through KEGG orthologs, so not all of it need apply to this organism.
Class: Metabolism > Carbohydrate metabolism

[Reactions]
- UDP-glucose <=> UDP-glucuronate. UDP-glucose + H2O + 2 NAD+ <=> UDP-glucuronate + 2 NADH + 2 H+ (R00286, EC 1.1.1.22). Catalysed by UDPglucose 6-dehydrogenase: SGR_4481.
- D-Xylulose <=> D-Xylulose 5-phosphate. ATP + D-Xylulose <=> ADP + D-Xylulose 5-phosphate (R01639, EC 2.7.1.17). Catalysed by xylulokinase: SGR_1071, SGR_5070.
- D-Glucose 1-phosphate => UDP-glucose. UTP + D-Glucose 1-phosphate <=> Diphosphate + UDP-glucose (R00289, EC 2.7.7.9). Catalysed by UTP--glucose-1-phosphate uridylyltransferase: SGR_4296.
- D-Mannonate <=> 2-Dehydro-3-deoxy-D-gluconate. D-Mannonate <=> 2-Dehydro-3-deoxy-D-gluconate + H2O (R05606, EC 4.2.1.8). Catalysed by mannonate dehydratase: SGR_809.
- 2,5-Dioxopentanoate => 2-Oxoglutarate. 2,5-Dioxopentanoate + NADP+ + H2O <=> 2-Oxoglutarate + NADPH + H+ (R00264, EC 1.2.1.26). Catalysed by 2,5-dioxopentanoate dehydrogenase: SGR_1630.
- D-Xylose <=> D-Xylulose (R01432, EC 5.3.1.5). Catalysed by xylose isomerase: SGR_1070.
- Pectate => 4-(4-Deoxy-alpha-D-gluc-4-enuronosyl)-D-galacturonate. Pectate <=> 4-(4-Deoxy-alpha-D-gluc-4-enuronosyl)-D-galacturonate + Pectate (R02361, EC 4.2.2.2). Catalysed by pectate lyase: SGR_216, SGR_217.
- D-Ribulose 5-phosphate <=> D-Xylulose 5-phosphate (R01529, EC 5.1.3.1). Catalysed by ribulose-phosphate 3-epimerase: SGR_6063.
- D-Ribitol 5-phosphate <=> D-Ribulose 5-phosphate. D-Ribitol 5-phosphate + NADP+ <=> D-Ribulose 5-phosphate + NADPH + H+ (R01525, EC 1.1.1.405). Catalysed by ribitol-5-phosphate 2-dehydrogenase (NADP+) / D-ribitol-5-phosphate cytidylyltransferase: SGR_4956.
- D-Ribulose <=> D-Ribulose 5-phosphate. ATP + D-Ribulose <=> ADP + D-Ribulose 5-phosphate (R01526, EC 2.7.1.47). Catalysed by D-ribulokinase: SGR_220.
- D-Ribulose 1-phosphate <=> Glycerone phosphate + Glycolaldehyde (R12696, EC 4.1.2.17). Catalysed by L-fuculose-phosphate aldolase: SGR_5648.
- D-Ribitol 5-phosphate <=> CDP-ribitol. CTP + D-Ribitol 5-phosphate <=> Diphosphate + CDP-ribitol (R02921, EC 2.7.7.40). Catalysed by ribitol-5-phosphate 2-dehydrogenase (NADP+) / D-ribitol-5-phosphate cytidylyltransferase: SGR_4956.
